7,8-dihydroneopterin triphosphate biosynthesis in Actinomyces johnsonii F0542

Class: Cofactor biosynthesis. Proteins placed by automatic annotation (unreviewed entries).

Sub-pathway: 7,8-dihydroneopterin triphosphate from GTP
Step 1 of 1: GTP cyclohydrolase I (EC 3.5.4.16). Genes: folE (HMPREF1979_01047, U1S2B1)
  GTP + H2O = 7,8-dihydroneopterin 3'-triphosphate + formate + H(+) [RHEA:17473]
